One subsystem of Gut microbiome atlas model msp_0965, a genome-scale metabolic model of unclassified Oscillibacter (metagenomic species pangenome msp_0965): 3 reactions.
The model file names no subsystems; reactions are grouped by the subsystem or pathway that their identifiers have in BiGG, VMH, KEGG or MetaCyc, so a group may be only a fragment of its pathway.

1. L-Fuculose-1-phosphate lactaldehyde-lyase, EC 4.1.2.17
   L-Fuculose1-phosphate <=> Glycerone-phosphate + L-Lactaldehyde  (cytosol)

2. Protein-N(pai)-phosphohistidine:sugar N(pai)-phosphotransferase, EC 2.7.1.69
   H+ + D-Fructose + Protein N-pros-phosphohistidine => D-fructose-1-phosphate + Protein histidine  (cytosol)

3. D-Fructose 1-phosphate D-glyceraldehyde-3-phosphate-lyase, EC 4.1.2.13
   D-fructose-1-phosphate => Glycerone-phosphate + D-Glyceraldehyde  (cytosol)

Subsystem: Fructose and mannose metabolism